flavonoid biosynthesis

Organism: Boechera stricta
Source: BstrictaCyc enzyme list, placed on PMN pathways by enzyme name (computationally predicted pathway/genome database)

Identifier: PWY1F-FLAVSYN
Synonyms: flavonoid biosynthesis
Pathway class: Flavonoid Biosynthesis
Linked pathways: 4-coumarate -> phenylpropanoid biosynthesis, initial reactions; (+)-dihydrokaempferol -> flavonol biosynthesis -> leucopelargonidin and leucocyanidin biosynthesis
Evidence in the reference record: experimental
References: PMID 10536025

Summary (from the reference record of this pathway):
Flavonoids are secondary metabolites formed from phenylpropanoid and fatty acid derivatives and have important functions, acting as UV-B protectors [PMID 11724379], attractors of pollinators and seed dispersers, insect feeding attractors, anti-feedants, signal molecules in legume-rhizobium bacteria interactions [PMID 3738520], and fungicides. Flavonoids have also received a lot of attention due to their effect of human health. In some plant species, flavonoids are required for fertility, but this is not the case in Arabidopsis [PMID 8672888]. Biosynthesis is thought to occur in the cytoplasm through enzymes that are associated with the endoplasmatic reticulum membranes [PMID 3321063] where the enzymes form a large, macromolecular complex [PMID 10536025]. The structure of the major flavonoids in Arabidopsis have recently been described [PMID 10514319]. Under greenhouse conditions, only kaempferol glycosides accumulate in Arabidopsis. With higher UV exposure, quercetin metabolites can be detected as well [PMID 10514319]. Most flavonoids accumulate in the vacuole, the cuticular wax and in the cell wall [PMID 10975502]. Flavonoids constitute a relatively diverse family of aromatic molecules that are derived from Phenylalanine and malonyl-coenzyme A (CoA; via the fatty acidic pathway). [PMID 11402179] There are six major subgroups found in most higher plants: the chalcones, flavones, flavonols, flavandiols, anthocyanins, and condensed tannins (proanthocyanidins); a seventh group, the aurones, are not ubiquitos. Isoflavonoids are found mostly in legumes but also in a small number of non-legume plants and another specialized form of flavonoids, the phlobaphenes (monomers: 3-deoxyanthocyanins), have been detected in only a few species so far. Stilbenes, closely related to flavonoids, are synthesized by yet another group of unrelated species.

Reaction steps:
1. 4-coumarate + coenzyme A + ATP => (E)-4-coumaroyl-CoA + AMP + diphosphate (EC 6.2.1.12; 4-COUMARATE--COA-LIGASE-RXN)
   enzyme: 4-coumarate--CoA ligase, encoded by Bostr.19424s0531, Bostr.19424s0532, Bostr.2983s0056, Bostr.26675s0031, Bostr.26959s0437
2. 3 H+ + (E)-4-coumaroyl-CoA + 3 malonyl-CoA => naringenin chalcone + 3 CO2 + 4 coenzyme A (EC 2.3.1.74; NARINGENIN-CHALCONE-SYNTHASE-RXN)
   enzyme: naringenin-chalcone synthase, encoded by Bostr.2902s0128
3. naringenin chalcone => (2S)-naringenin (EC 5.5.1.6; APIGNAR-RXN)
   enzyme: Chalcone isomerase, encoded by Bostr.13158s0320, Bostr.0697s0129, Bostr.0568s0033, Bostr.13129s0438, Bostr.26326s0018, Bostr.0124s0141
4. (2S)-naringenin + 2-oxoglutarate + dioxygen => (+)-dihydrokaempferol + succinate + CO2 (EC 1.14.11.9; NARINGENIN-3-DIOXYGENASE-RXN)
   no enzyme is linked to this step in the database
5. 4 H+ + (E)-4-coumaroyl-CoA + 3 malonyl-CoA + NADPH => isoliquiritigenin + 4 coenzyme A + 3 CO2 + NADP+ + H2O (EC 2.3.1.170; RXN-3142)
   no enzyme is linked to this step in the database
   follows step 1

Genes (12): Bostr.19424s0531, Bostr.19424s0532, Bostr.2983s0056, Bostr.26675s0031, Bostr.26959s0437, Bostr.2902s0128, Bostr.13158s0320, Bostr.0697s0129, Bostr.0568s0033, Bostr.13129s0438, Bostr.26326s0018, Bostr.0124s0141
